Pathway: Cobalamin transport and metabolism - Rhizobium rhododendri
KEGG pathway rrho04980
Organism: Rhizobium rhododendri (Prokaryotes > Bacteria > Alphaproteobacteria > Rhizobium)
Genes are placed on KEGG's reference pathway by orthology. The organism may not use every step.
Only part of this genome's gene assignments is listed here.
Class: Organismal Systems > Digestive system

## Interactions and regulation (reference wiring, genes placed by orthology)
- Key: -> activation, -| inhibition, => induced expression, =| repressed expression, --- binding, -+- dissociation, ..> indirect effect, -/- lost interaction, ... state change.
- PR018_13905 [MMAB] -> Cob(II)alamin (binding/association)
- Cobamide coenzyme -> scpA/PR018_02875 [MUT]

## Genes
- metH (PR018_09385): methionine synthase [K00548; EC 2.1.1.13]
- PR018_13905: cob(I)yrinic acid a,c-diamide adenosyltransferase [K00798; EC 2.5.1.17]
- scpA (PR018_02870): methylmalonyl-CoA mutase [K01847; EC 5.4.99.2]
- PR018_02875: methylmalonyl-CoA mutase family protein [K01847; EC 5.4.99.2]
